Carbohydrate-active enzymes of one genome, by CAZy family (locus or protein name [GenBank protein]).
Glycoside Hydrolases (GH) in 44 proteins; GlycosylTransferases (GT) in 43 proteins; Polysaccharide Lyases (PL) in 17 proteins; Carbohydrate Esterases (CE) in 6 proteins; Carbohydrate-Binding Modules (CBM) in 11 proteins

GH1
  OQ520_12755 (AscB) [WBV93581.1]
  OQ520_17175 [WBV94358.1]
  OQ520_17220 [WBV94367.1]
  OQ520_17180 [WBV94359.1]
  OQ520_01990 [WBV95508.1]
GH2
  OQ520_07440 [WBV96494.1]
GH3
  OQ520_08655 [WBV96711.1]
  OQ520_08885 (BglX) [WBV96756.1]
  OQ520_13105 (NagZ) [WBV93644.1]
GH5+CBM5
  OQ520_13650 [WBV93741.1]
GH8
  OQ520_20525 [WBV94980.1]
GH19
  OQ520_00625 [WBV95262.1]
  OQ520_19340 [WBV94764.1]
GH23
  OQ520_04700 (MltC) [WBV95989.1]
  OQ520_15530 (MltF) [WBV94082.1]
  OQ520_18190 (SltY) [WBV94553.1]
GH23+CBM50+CBM50
  OQ520_15930 (MltD) [WBV94149.1]
GH26
  OQ520_18840 [WBV94672.1]
GH28
  OQ520_19960 [WBV94881.1]
  OQ520_19945 [WBV94878.1]
  OQ520_05715 [WBV96182.1]
  OQ520_19955 [WBV94880.2]
GH30
  OQ520_11070 [WBV93270.1]
GH31
  OQ520_13075 [WBV93638.1]
GH32
  OQ520_01860 [WBV95482.1]
GH33
  OQ520_17590 [WBV94438.1]
GH36
  OQ520_07910 [WBV96578.1]
GH42
  OQ520_14725 [WBV93935.1]
GH43+CBM91
  OQ520_03775 [WBV95821.1]
GH53
  OQ520_14730 [WBV93936.1]
GH73
  OQ520_13490 (FlgJ) [WBV93713.1]
GH77
  OQ520_19530 (MalQ) [WBV94802.1]
GH102
  OQ520_04830 (MltA) [WBV96012.1]
GH103
  OQ520_03925 (MltB) [WBV95849.1]
  OQ520_11705 [WBV93388.1]
GH104
  OQ520_13665 [WBV93744.1]
GH105
  OQ520_17500 [WBV94421.1]
  OQ520_16785 [WBV94287.1]
GH186
  OQ520_13275 [WBV97278.1]
GHnc
  OQ520_00270 [WBV95195.1]
  OQ520_08455 [WBV97226.1]
  OQ520_13155 (MltG) [WBV93654.1]
GT1
  OQ520_13815 [WBV93765.1]
  OQ520_04180 [WBV95891.1]
GT2
  OQ520_00795 [WBV95296.1]
  OQ520_13270 (MdoH) [WBV93676.1]
  OQ520_06635 [WBV96348.1]
  OQ520_06665 [WBV96354.1]
  OQ520_00805 [WBV95298.1]
  OQ520_14425 [WBV93881.1]
  OQ520_21325 (ArnC) [WBV95126.1]
  OQ520_08610 [WBV96702.1]
  OQ520_02695 [WBV95634.1]
  OQ520_21205 [WBV95102.1]
  OQ520_20545 (BcsA) [WBV94984.1]
GT4
  OQ520_06630 [WBV96347.1]
  OQ520_18435 [WBV97344.2]
  OQ520_02700 [WBV97166.1]
  OQ520_00815 [WBV95299.1]
  OQ520_00830 [WBV95302.1]
  OQ520_06625 [WBV96346.1]
  OQ520_06620 [WBV96345.1]
  OQ520_02705 [WBV95635.1]
GT5
  OQ520_19600 (GlgA) [WBV94816.1]
GT9
  OQ520_00845 (RfaF) [WBV95305.1]
  OQ520_00835 (RfaQ) [WBV95303.1]
  OQ520_00820 [WBV95300.1]
  OQ520_00840 (RfaC) [WBV95304.1]
GT19
  OQ520_04995 (LpxB) [WBV96045.1]
GT26
  OQ520_19875 (RffM) [WBV94865.1]
GT28
  OQ520_17770 (MurG) [WBV94471.1]
GT30
  OQ520_00810 (WaaA) [WBV97144.1]
GT35
  OQ520_19535 (MalP) [WBV94803.1]
  OQ520_19595 (GlgP) [WBV94815.1]
GT41
  OQ520_13385 [WBV93695.1]
GT51
  OQ520_01705 (MtgA) [WBV97155.2]
  OQ520_19450 (MrcA) [WBV94786.1]
  OQ520_15775 (MrcB) [WBV94122.1]
GT56
  OQ520_19885 [WBV94867.1]
GT81
  OQ520_10705 [WBV97096.1]
GT83
  OQ520_21340 (ArnT) [WBV95129.1]
GT119
  OQ520_17775 (FtsW) [WBV94472.1]
  OQ520_06045 (MrdB) [WBV96247.1]
GT120
  OQ520_19880 (WzyE) [WBV94866.1]
GTnc
  OQ520_06675 [WBV96356.1]
PL1
  OQ520_19365 [WBV94769.1]
  OQ520_15485 [WBV94074.1]
  OQ520_19370 [WBV94770.1]
  OQ520_15490 [WBV94075.1]
  OQ520_19375 [WBV94771.1]
  OQ520_02990 [WBV95686.1]
  OQ520_15480 [WBV94073.1]
PL2
  OQ520_11430 [WBV93337.1]
PL3
  OQ520_14765 [WBV93942.1]
  OQ520_11180 [WBV93291.1]
PL4
  OQ520_04445 [WBV95942.1]
PL9
  OQ520_13655 [WBV93742.1]
  OQ520_21145 [WBV95091.1]
  OQ520_09875 [WBV96942.1]
PL22
  OQ520_11545 [WBV93358.1]
PL26
  OQ520_07985 [WBV96593.1]
PL38
  OQ520_01710 [WBV95454.1]
CE4
  OQ520_16525 (PuuE) [WBV94246.1]
CE8
  OQ520_15500 [WBV94077.1]
  OQ520_09035 [WBV96786.1]
CE9
  OQ520_06185 (NagA) [WBV96268.1]
CE11
  OQ520_17745 (LpxC) [WBV94466.1]
CE12
  OQ520_15495 [WBV94076.1]
CBM48+GH13
  OQ520_19610 (GlgX) [WBV94818.1]
CBM50
  OQ520_16700 (NlpD) [WBV94272.1]
  OQ520_10120 (MepM) [WBV96986.1]
CBM50+CBM50
  OQ520_18370 (AmiB) [WBV94588.1]
CBM63
  OQ520_10750 [WBV97101.1]
CBM108
  OQ520_08925 [WBV96764.1]
CBMnc
  OQ520_03020 [WBV95692.1]
CBMnc+GH13
  OQ520_19615 (GlgB) [WBV94819.1]

Together, these records describe Dickeya solani DsR34.